Organism: Gossypium raimondii

Inferred computationally, by protein orthology, from the curated rice pathway; names of forms and residue numbers follow that pathway's proteins.

Steps, following the curated links (steps without a link are placed after those that make their inputs):

Step 1: phosphomethylpyrimidine kinase
Reaction: hydroxymethylpyrimidine phosphate + ATP → 4-amino-5-hydroxymethyl-2-methylpyrimidine-pyrophosphate + ADP
Compartment: cytosol
Enzyme or catalyst: LOC105782604, phosphomethylpyrimidine kinase activity (EC 2.7.4.7)
Where:
  hydroxymethylpyrimidine phosphate = 4-amino-2-methyl-5-phosphooxymethylpyrimidine
  4-amino-5-hydroxymethyl-2-methylpyrimidine-pyrophosphate = 4-amino-2-methyl-5-diphosphooxymethylpyrimidine
Followed by: step 2

Step 2: thiamine-phosphate diphosphorylase
Reaction: 4-methyl-5-(beta-hydroxyethyl)thiazole phosphate + 4-amino-5-hydroxymethyl-2-methylpyrimidine-pyrophosphate → TMP + PPi
Compartment: cytosol
Enzyme or catalyst: LOC105782604, thiamine-phosphate diphosphorylase activity (EC 2.5.1.3)
Where:
  4-methyl-5-(beta-hydroxyethyl)thiazole phosphate = 4-methyl-5-(2-phosphonooxyethyl)thiazole
  TMP = thiamine(1+) monophosphate

Step 3: 1-deoxy-D-xylulose-5-phosphate synthase
Reaction: D-glyceraldehyde-3-phosphate + PYR → 1-deoxy-D-xylulose 5-phosphate + CO2
Compartment: cytosol
Enzyme or catalyst: 1-deoxy-D-xylulose-5-phosphate synthase, 1-deoxy-D-xylulose-5-phosphate synthase activity (EC 2.2.1.7)
Where:
  D-glyceraldehyde-3-phosphate = glyceraldehyde 3-phosphate
  PYR = pyruvate
  1-deoxy-D-xylulose-5-phosphate synthase = any of LOC105777169, LOC105791073
Leads on, in another pathway, to: 2-C-methyl-D-erythritol-4-phosphate+NADP+->1-deoxy-D-xylulose 5-phosphate+NADPH

Participating genes (3): LOC105777169, LOC105782604, LOC105791073

Name of the pathway: Thiamine biosynthesis
Plant Reactome R-GRA-1119629; GO: thiamine biosynthetic process (GO:0009228)

Part of: Cofactor biosyntheses